Organism: Mus musculus (translated from human by orthology)

Regulation collected from pathway and interaction resources:
Pigg activates [this gene product] [SIGNOR; PMID 15632136]

Target: Pigo
Identifier: Q562G0